# Base excision repair - Thermoactinomyces vulgaris
KEGG pathway tvu03410
Organism: Thermoactinomyces vulgaris (Prokaryotes > Bacteria > Bacilli > Thermoactinomyces)
Projected from a reference pathway through KEGG orthologs, so not all of it need apply to this organism.
Class: Genetic Information Processing > Replication and repair

[Genes]
nth (AB849_002765): endonuclease III [K10773; EC 3.2.2.-, 4.2.99.18]
AB849_003705: uracil-DNA glycosylase [K03648; EC 3.2.2.27]
mutM (AB849_001055): DNA-formamidopyrimidine glycosylase [K10563; EC 3.2.2.23, 4.2.99.18]
AB849_002955: DNA-3-methyladenine glycosylase 2 family protein [K01247; EC 3.2.2.21]
AB849_001850: uracil-DNA glycosylase [K21929; EC 3.2.2.27]
AB849_009320: deoxyribonuclease IV [K01151; EC 3.1.21.2]
polA (AB849_001060): DNA polymerase I [K02335; EC 2.7.7.7]
recJ (AB849_012820): single-stranded-DNA-specific exonuclease RecJ [K07462; EC 3.1.-.-]
ligA (AB849_006810): NAD-dependent DNA ligase LigA [K01972; EC 6.5.1.2]
